RNA biosynthesis > RNA polymerase II-dependent transcription > transcription elongation > SPT4-SPT5 transcription elongation complex > component SPT5
Aegilops tauschii, MapMan bin assignment (PLAZA 5.0)

Identifier: 15.3.5.3.2
Parent bin: RNA biosynthesis > RNA polymerase II-dependent transcription > transcription elongation > SPT4-SPT5 transcription elongation complex

Genes assigned to this bin (2):
- AET6Gv20800100
- AET7Gv20439600
